A KEGG organism pathway
Organism: Bartonella kosoy (Prokaryotes > Bacteria > Alphaproteobacteria > Bartonella)
Derived from the reference map by orthology, which does not show that the pathway is active here.

[Reaction sequence 1]
Step 1: Acetyl-[acyl-carrier protein] + Malonyl-[acyl-carrier protein] => Acetoacetyl-[acp]. Acetyl-[acyl-carrier protein] + Malonyl-[acyl-carrier protein] <=> Acetoacetyl-[acp] + CO2 + Acyl-carrier protein (R04355, EC 2.3.1.179, 2.3.1.41). Catalysed by 3-oxoacyl-[acyl-carrier-protein] synthase I: fabB (D1093_01955); 3-oxoacyl-[acyl-carrier-protein] synthase II: fabF (D1093_05605), D1093_07100, D1093_07105.
Step 2: Acetoacetyl-[acp] <=> (3R)-3-Hydroxybutanoyl-[acyl-carrier protein]. (3R)-3-Hydroxybutanoyl-[acyl-carrier protein] + NADP+ <=> Acetoacetyl-[acp] + NADPH + H+ (R04533, EC 1.1.1.100). Catalysed by 3-oxoacyl-[acyl-carrier protein] reductase: fabG (D1093_05595).
Step 3: (3R)-3-Hydroxybutanoyl-[acyl-carrier protein] <=> But-2-enoyl-[acyl-carrier protein]. (3R)-3-Hydroxybutanoyl-[acyl-carrier protein] <=> But-2-enoyl-[acyl-carrier protein] + H2O (R04428, EC 4.2.1.59). Catalysed by 3-hydroxyacyl-[acyl-carrier protein] dehydratase / trans-2-decenoyl-[acyl-carrier protein] isomerase: fabA (D1093_01960); 3-hydroxyacyl-[acyl-carrier-protein] dehydratase: fabZ (D1093_06075).
Step 4: But-2-enoyl-[acyl-carrier protein] <=> Butyryl-[acp]. Butyryl-[acp] + NAD+ <=> But-2-enoyl-[acyl-carrier protein] + NADH + H+ (R04429, EC 1.3.1.9). Catalysed by enoyl-[acyl-carrier protein] reductase I: fabI (D1093_01950), fabI (D1093_04840). Alternatively: Butyryl-[acp] + NADP+ <=> But-2-enoyl-[acyl-carrier protein] + NADPH + H+ (R04430, EC 1.3.1.10). Catalysed by enoyl-[acyl-carrier protein] reductase I: fabI.
Step 5: Butyryl-[acp] + Malonyl-[acyl-carrier protein] => 3-Oxohexanoyl-[acp]. Butyryl-[acp] + Malonyl-[acyl-carrier protein] <=> 3-Oxohexanoyl-[acp] + CO2 + Acyl-carrier protein (R04952, EC 2.3.1.179, 2.3.1.41). Catalysed by 3-oxoacyl-[acyl-carrier-protein] synthase I: fabB; 3-oxoacyl-[acyl-carrier-protein] synthase II: fabF, D1093_07100, D1093_07105.
Step 6: 3-Oxohexanoyl-[acp] <=> (3R)-3-Hydroxyhexanoyl-[acyl-carrier protein]. (3R)-3-Hydroxyhexanoyl-[acyl-carrier protein] + NADP+ <=> 3-Oxohexanoyl-[acp] + NADPH + H+ (R04953, EC 1.1.1.100). Catalysed by 3-oxoacyl-[acyl-carrier protein] reductase: fabG.
Step 7: (3R)-3-Hydroxyhexanoyl-[acyl-carrier protein] <=> trans-Hex-2-enoyl-[acp]. (3R)-3-Hydroxyhexanoyl-[acyl-carrier protein] <=> trans-Hex-2-enoyl-[acp] + H2O (R04954, EC 4.2.1.59). Catalysed by 3-hydroxyacyl-[acyl-carrier protein] dehydratase / trans-2-decenoyl-[acyl-carrier protein] isomerase: fabA; 3-hydroxyacyl-[acyl-carrier-protein] dehydratase: fabZ.
Step 8: trans-Hex-2-enoyl-[acp] <=> Hexanoyl-[acp]. Hexanoyl-[acp] + NAD+ <=> trans-Hex-2-enoyl-[acp] + NADH + H+ (R04955, EC 1.3.1.9). Catalysed by enoyl-[acyl-carrier protein] reductase I: fabI. Alternatively: Hexanoyl-[acp] + NADP+ <=> trans-Hex-2-enoyl-[acp] + NADPH + H+ (R04956, EC 1.3.1.10). Catalysed by enoyl-[acyl-carrier protein] reductase I: fabI.
Step 9: Hexanoyl-[acp] + Malonyl-[acyl-carrier protein] => 3-Oxooctanoyl-[acp]. Hexanoyl-[acp] + Malonyl-[acyl-carrier protein] <=> 3-Oxooctanoyl-[acp] + CO2 + Acyl-carrier protein (R04957, EC 2.3.1.179, 2.3.1.41). Catalysed by 3-oxoacyl-[acyl-carrier-protein] synthase I: fabB; 3-oxoacyl-[acyl-carrier-protein] synthase II: fabF, D1093_07100, D1093_07105.
Step 10: 3-Oxooctanoyl-[acp] <=> (3R)-3-Hydroxyoctanoyl-[acyl-carrier protein]. (3R)-3-Hydroxyoctanoyl-[acyl-carrier protein] + NADP+ <=> 3-Oxooctanoyl-[acp] + NADPH + H+ (R04536, EC 1.1.1.100). Catalysed by 3-oxoacyl-[acyl-carrier protein] reductase: fabG.
Step 11: (3R)-3-Hydroxyoctanoyl-[acyl-carrier protein] <=> trans-Oct-2-enoyl-[acp]. (3R)-3-Hydroxyoctanoyl-[acyl-carrier protein] <=> trans-Oct-2-enoyl-[acp] + H2O (R04537, EC 4.2.1.59). Catalysed by 3-hydroxyacyl-[acyl-carrier protein] dehydratase / trans-2-decenoyl-[acyl-carrier protein] isomerase: fabA; 3-hydroxyacyl-[acyl-carrier-protein] dehydratase: fabZ.
Step 12: trans-Oct-2-enoyl-[acp] <=> Octanoyl-[acp]. Octanoyl-[acp] + NAD+ <=> trans-Oct-2-enoyl-[acp] + NADH + H+ (R04958, EC 1.3.1.9). Catalysed by enoyl-[acyl-carrier protein] reductase I: fabI. Alternatively: Octanoyl-[acp] + NADP+ <=> trans-Oct-2-enoyl-[acp] + NADPH + H+ (R04959, EC 1.3.1.10). Catalysed by enoyl-[acyl-carrier protein] reductase I: fabI.
Step 13: Octanoyl-[acp] + Malonyl-[acyl-carrier protein] => 3-Oxodecanoyl-[acp]. Octanoyl-[acp] + Malonyl-[acyl-carrier protein] <=> 3-Oxodecanoyl-[acp] + CO2 + Acyl-carrier protein (R04960, EC 2.3.1.179, 2.3.1.41). Catalysed by 3-oxoacyl-[acyl-carrier-protein] synthase I: fabB; 3-oxoacyl-[acyl-carrier-protein] synthase II: fabF, D1093_07100, D1093_07105.
Step 14: 3-Oxodecanoyl-[acp] <=> (3R)-3-Hydroxydecanoyl-[acyl-carrier protein]. (3R)-3-Hydroxydecanoyl-[acyl-carrier protein] + NADP+ <=> 3-Oxodecanoyl-[acp] + NADPH (R04534, EC 1.1.1.100). Catalysed by 3-oxoacyl-[acyl-carrier protein] reductase: fabG.
Step 15: (3R)-3-Hydroxydecanoyl-[acyl-carrier protein] <=> trans-Dec-2-enoyl-[acp]. (3R)-3-Hydroxydecanoyl-[acyl-carrier protein] <=> trans-Dec-2-enoyl-[acp] + H2O (R04535, EC 4.2.1.59). Catalysed by 3-hydroxyacyl-[acyl-carrier protein] dehydratase / trans-2-decenoyl-[acyl-carrier protein] isomerase: fabA; 3-hydroxyacyl-[acyl-carrier-protein] dehydratase: fabZ.
Step 16: trans-Dec-2-enoyl-[acp] <=> Decanoyl-[acp]. Decanoyl-[acp] + NAD+ <=> trans-Dec-2-enoyl-[acp] + NADH + H+ (R04961, EC 1.3.1.9). Catalysed by enoyl-[acyl-carrier protein] reductase I: fabI. Alternatively: Decanoyl-[acp] + NADP+ <=> trans-Dec-2-enoyl-[acp] + NADPH + H+ (R04962, EC 1.3.1.10). Catalysed by enoyl-[acyl-carrier protein] reductase I: fabI.
Step 17: Decanoyl-[acp] + Malonyl-[acyl-carrier protein] => 3-Oxododecanoyl-[acp]. Decanoyl-[acp] + Malonyl-[acyl-carrier protein] <=> 3-Oxododecanoyl-[acp] + CO2 + Acyl-carrier protein (R04963, EC 2.3.1.179, 2.3.1.41). Catalysed by 3-oxoacyl-[acyl-carrier-protein] synthase I: fabB; 3-oxoacyl-[acyl-carrier-protein] synthase II: fabF, D1093_07100, D1093_07105.
Step 18: 3-Oxododecanoyl-[acp] <=> (3R)-3-Hydroxydodecanoyl-[acyl-carrier protein]. (3R)-3-Hydroxydodecanoyl-[acyl-carrier protein] + NADP+ <=> 3-Oxododecanoyl-[acp] + NADPH + H+ (R04964, EC 1.1.1.100). Catalysed by 3-oxoacyl-[acyl-carrier protein] reductase: fabG.
Step 19: (3R)-3-Hydroxydodecanoyl-[acyl-carrier protein] <=> trans-Dodec-2-enoyl-[acp]. (3R)-3-Hydroxydodecanoyl-[acyl-carrier protein] <=> trans-Dodec-2-enoyl-[acp] + H2O (R04965, EC 4.2.1.59). Catalysed by 3-hydroxyacyl-[acyl-carrier protein] dehydratase / trans-2-decenoyl-[acyl-carrier protein] isomerase: fabA; 3-hydroxyacyl-[acyl-carrier-protein] dehydratase: fabZ.
Step 20: trans-Dodec-2-enoyl-[acp] <=> Dodecanoyl-[acyl-carrier protein]. Dodecanoyl-[acyl-carrier protein] + NAD+ <=> trans-Dodec-2-enoyl-[acp] + NADH + H+ (R04724, EC 1.3.1.9). Catalysed by enoyl-[acyl-carrier protein] reductase I: fabI. Alternatively: Dodecanoyl-[acyl-carrier protein] + NADP+ <=> trans-Dodec-2-enoyl-[acp] + NADPH + H+ (R04725, EC 1.3.1.10). Catalysed by enoyl-[acyl-carrier protein] reductase I: fabI.
Step 21: Dodecanoyl-[acyl-carrier protein] + Malonyl-[acyl-carrier protein] => 3-Oxotetradecanoyl-[acp]. Dodecanoyl-[acyl-carrier protein] + Malonyl-[acyl-carrier protein] <=> 3-Oxotetradecanoyl-[acp] + CO2 + Acyl-carrier protein (R04726, EC 2.3.1.179, 2.3.1.41). Catalysed by 3-oxoacyl-[acyl-carrier-protein] synthase I: fabB; 3-oxoacyl-[acyl-carrier-protein] synthase II: fabF, D1093_07100, D1093_07105.
Step 22: 3-Oxotetradecanoyl-[acp] <=> (3R)-3-Hydroxytetradecanoyl-[acyl-carrier protein]. (3R)-3-Hydroxytetradecanoyl-[acyl-carrier protein] + NADP+ <=> 3-Oxotetradecanoyl-[acp] + NADPH + H+ (R04566, EC 1.1.1.100). Catalysed by 3-oxoacyl-[acyl-carrier protein] reductase: fabG.
Step 23: (3R)-3-Hydroxytetradecanoyl-[acyl-carrier protein] <=> trans-Tetradec-2-enoyl-[acp]. (3R)-3-Hydroxytetradecanoyl-[acyl-carrier protein] <=> trans-Tetradec-2-enoyl-[acp] + H2O (R04568, EC 4.2.1.59). Catalysed by 3-hydroxyacyl-[acyl-carrier protein] dehydratase / trans-2-decenoyl-[acyl-carrier protein] isomerase: fabA; 3-hydroxyacyl-[acyl-carrier-protein] dehydratase: fabZ.
Step 24: trans-Tetradec-2-enoyl-[acp] <=> Tetradecanoyl-[acp]. Tetradecanoyl-[acp] + NAD+ <=> trans-Tetradec-2-enoyl-[acp] + NADH + H+ (R04966, EC 1.3.1.9). Catalysed by enoyl-[acyl-carrier protein] reductase I: fabI. Alternatively: Tetradecanoyl-[acp] + NADP+ <=> trans-Tetradec-2-enoyl-[acp] + NADPH + H+ (R04967, EC 1.3.1.10). Catalysed by enoyl-[acyl-carrier protein] reductase I: fabI.
Step 25: Tetradecanoyl-[acp] + Malonyl-[acyl-carrier protein] => 3-Oxohexadecanoyl-[acp]. Tetradecanoyl-[acp] + Malonyl-[acyl-carrier protein] <=> 3-Oxohexadecanoyl-[acp] + CO2 + Acyl-carrier protein (R04968, EC 2.3.1.179, 2.3.1.41). Catalysed by 3-oxoacyl-[acyl-carrier-protein] synthase I: fabB; 3-oxoacyl-[acyl-carrier-protein] synthase II: fabF, D1093_07100, D1093_07105.
Step 26: 3-Oxohexadecanoyl-[acp] <=> (3R)-3-Hydroxypalmitoyl-[acyl-carrier protein]. (3R)-3-Hydroxypalmitoyl-[acyl-carrier protein] + NADP+ <=> 3-Oxohexadecanoyl-[acp] + NADPH + H+ (R04543, EC 1.1.1.100). Catalysed by 3-oxoacyl-[acyl-carrier protein] reductase: fabG.
Step 27: (3R)-3-Hydroxypalmitoyl-[acyl-carrier protein] <=> trans-Hexadec-2-enoyl-[acp]. (3R)-3-Hydroxypalmitoyl-[acyl-carrier protein] <=> trans-Hexadec-2-enoyl-[acp] + H2O (R04544, EC 4.2.1.59). Catalysed by 3-hydroxyacyl-[acyl-carrier protein] dehydratase / trans-2-decenoyl-[acyl-carrier protein] isomerase: fabA; 3-hydroxyacyl-[acyl-carrier-protein] dehydratase: fabZ.
Step 28: trans-Hexadec-2-enoyl-[acp] <=> Hexadecanoyl-[acp]. Hexadecanoyl-[acp] + NAD+ <=> trans-Hexadec-2-enoyl-[acp] + NADH + H+ (R04969, EC 1.3.1.9). Catalysed by enoyl-[acyl-carrier protein] reductase I: fabI. Alternatively: Hexadecanoyl-[acp] + NADP+ <=> trans-Hexadec-2-enoyl-[acp] + NADPH + H+ (R04970, EC 1.3.1.10). Catalysed by enoyl-[acyl-carrier protein] reductase I: fabI.

[Reaction sequence 2 (genes listed for only part of it)]
Step 1: Acetyl-CoA <=> Malonyl-CoA. ATP + Acetyl-CoA + HCO3- <=> ADP + Orthophosphate + Malonyl-CoA (R00742, EC 6.4.1.2). Catalysed by acetyl-CoA carboxylase, biotin carboxylase subunit: accC (D1093_06930); acetyl-CoA carboxylase carboxyl transferase subunit alpha: D1093_01180; acetyl-CoA carboxylase carboxyl transferase subunit beta: D1093_01515; acetyl-CoA carboxylase biotin carboxyl carrier protein: D1093_06925.
Step 2: Malonyl-CoA => Malonyl-[acyl-carrier protein]. Malonyl-CoA + Acyl-carrier protein <=> CoA + Malonyl-[acyl-carrier protein] (R01626, EC 2.3.1.39). Catalysed by [acyl-carrier-protein] S-malonyltransferase: fabD (D1093_05590).
Step 3: From the substrate of step 1: Acetyl-CoA => Acetyl-[acyl-carrier protein]. Reaction R01624. No gene is listed for this step.
Step 4: Acetyl-[acyl-carrier protein] + Malonyl-[acyl-carrier protein] => Acetoacetyl-[acp]. Reaction R04355 (fabB, fabF, D1093_07100, D1093_07105), as in step 1 of reaction sequence 1.
- Alternative to steps 3-4: Acetyl-CoA + Malonyl-[acyl-carrier protein] => Acetoacetyl-[acp]. Acetyl-CoA + Malonyl-[acyl-carrier protein] <=> Acetoacetyl-[acp] + CoA + CO2 (R10707, EC 2.3.1.180). Catalysed by 3-oxoacyl-[acyl-carrier-protein] synthase III: D1093_07010.

[Further reactions]
- Acyl-[acyl-carrier protein] + Malonyl-[acyl-carrier protein] => 3-Oxoacyl-[acyl-carrier protein]. Acyl-[acyl-carrier protein] + Malonyl-[acyl-carrier protein] <=> 3-Oxoacyl-[acyl-carrier protein] + CO2 + Acyl-carrier protein (R02768, EC 2.3.1.179, 2.3.1.41). Catalysed by 3-oxoacyl-[acyl-carrier-protein] synthase I: fabB; 3-oxoacyl-[acyl-carrier-protein] synthase II: fabF, D1093_07100, D1093_07105.
- 3-Oxoacyl-[acyl-carrier protein] <=> (3R)-3-Hydroxyacyl-[acyl-carrier protein]. (3R)-3-Hydroxyacyl-[acyl-carrier protein] + NADP+ <=> 3-Oxoacyl-[acyl-carrier protein] + NADPH + H+ (R02767, EC 1.1.1.100). Catalysed by 3-oxoacyl-[acyl-carrier protein] reductase: fabG.
- (3R)-3-Hydroxyacyl-[acyl-carrier protein] <=> trans-2,3-Dehydroacyl-[acyl-carrier protein]. (3R)-3-Hydroxyacyl-[acyl-carrier protein] <=> trans-2,3-Dehydroacyl-[acyl-carrier protein] + H2O (R10208, EC 4.2.1.59). Catalysed by 3-hydroxyacyl-[acyl-carrier protein] dehydratase / trans-2-decenoyl-[acyl-carrier protein] isomerase: fabA; 3-hydroxyacyl-[acyl-carrier-protein] dehydratase: fabZ.
- trans-2,3-Dehydroacyl-[acyl-carrier protein] <=> Acyl-[acyl-carrier protein]. Acyl-[acyl-carrier protein] + NAD+ <=> trans-2,3-Dehydroacyl-[acyl-carrier protein] + NADH + H+ (R01403, EC 1.3.1.9). Catalysed by enoyl-[acyl-carrier protein] reductase I: fabI.
- trans-2,3-Dehydroacyl-[acyl-carrier protein] <=> Acyl-[acyl-carrier protein]. Acyl-[acyl-carrier protein] + NADP+ <=> trans-2,3-Dehydroacyl-[acyl-carrier protein] + NADPH + H+ (R01404, EC 1.3.1.10). Catalysed by enoyl-[acyl-carrier protein] reductase I: fabI.
- Hexadecanoyl-[acp] + Malonyl-[acyl-carrier protein] => 3-Oxostearoyl-[acp]. Hexadecanoyl-[acp] + Malonyl-[acyl-carrier protein] <=> 3-Oxostearoyl-[acp] + Acyl-carrier protein + CO2 (R07762, EC 2.3.1.179, 2.3.1.41). Catalysed by 3-oxoacyl-[acyl-carrier-protein] synthase I: fabB; 3-oxoacyl-[acyl-carrier-protein] synthase II: fabF, D1093_07100, D1093_07105.
- 3-Oxostearoyl-[acp] <=> (3R)-3-Hydroxyoctadecanoyl-[acyl-carrier protein]. 3-Oxostearoyl-[acp] + NADPH + H+ <=> (3R)-3-Hydroxyoctadecanoyl-[acyl-carrier protein] + NADP+ (R07763, EC 1.1.1.100). Catalysed by 3-oxoacyl-[acyl-carrier protein] reductase: fabG.
- (3R)-3-Hydroxyoctadecanoyl-[acyl-carrier protein] <=> (2E)-Octadecenoyl-[acp]. (3R)-3-Hydroxyoctadecanoyl-[acyl-carrier protein] <=> (2E)-Octadecenoyl-[acp] + H2O (R07764, EC 2.3.1.-, 4.2.1.-). Catalysed by 3-hydroxyacyl-[acyl-carrier-protein] dehydratase: fabZ.
- (2E)-Octadecenoyl-[acp] <=> Octadecanoyl-[acyl-carrier protein]. (2E)-Octadecenoyl-[acp] + NADH + H+ <=> Octadecanoyl-[acyl-carrier protein] + NAD+ (R07765, EC 1.3.1.9). Catalysed by enoyl-[acyl-carrier protein] reductase I: fabI.
- trans-Dec-2-enoyl-[acp] <=> cis-Dec-3-enoyl-[acp] (R07639, EC 5.3.3.14). Catalysed by 3-hydroxyacyl-[acyl-carrier protein] dehydratase / trans-2-decenoyl-[acyl-carrier protein] isomerase: fabA.

[Other genes on the map]
- D1093_05600: acyl carrier protein [K02078]

The pathway described above: Fatty acid biosynthesis - Bartonella kosoy
KEGG pathway bky00061
Class: Metabolism > Lipid metabolism

[Modules complete in this genome]
- Fatty acid biosynthesis, initiation (M00082)
- Fatty acid biosynthesis, elongation (M00083)
